# Vesicle trafficking > post-Golgi trafficking > target membrane fusion > membrane fusion complexes > R-type SNARE longin components

Organism: Petunia axillaris
Source: MapMan bin assignment (PLAZA 5.0)

Vesicle trafficking > post-Golgi trafficking > target membrane fusion > membrane fusion complexes > R-type SNARE longin components > VAMP7-group component (12):
Peaxi162Scf00047g01029, Peaxi162Scf00091g00616, Peaxi162Scf00091g00617, Peaxi162Scf00107g01117, Peaxi162Scf00125g00227, Peaxi162Scf00136g00229, Peaxi162Scf00149g01112, Peaxi162Scf00367g00010, Peaxi162Scf00517g00424, Peaxi162Scf00534g00007, Peaxi162Scf00643g00112, Peaxi162Scf00817g00123

Vesicle trafficking > post-Golgi trafficking > target membrane fusion > membrane fusion complexes > R-type SNARE longin components > YKT6-group component (2):
Peaxi162Scf00108g00616, Peaxi162Scf00347g00622

Vesicle trafficking > post-Golgi trafficking > target membrane fusion > membrane fusion complexes > R-type SNARE longin components > SEC22-group component (4):
Peaxi162Scf00207g01539, Peaxi162Scf01464g00025, Peaxi162Scf00038g01941, Peaxi162Scf00347g00822

Identifier: 22.3.5.1.5
Parent bin: Vesicle trafficking > post-Golgi trafficking > target membrane fusion > membrane fusion complexes
Child terms with annotated genes: Vesicle trafficking > post-Golgi trafficking > target membrane fusion > membrane fusion complexes > R-type SNARE longin components > VAMP7-group component (12); Vesicle trafficking > post-Golgi trafficking > target membrane fusion > membrane fusion complexes > R-type SNARE longin components > YKT6-group component (2); Vesicle trafficking > post-Golgi trafficking > target membrane fusion > membrane fusion complexes > R-type SNARE longin components > SEC22-group component (4)
